One subsystem of 2290935.3 (emmamglass/ProbioticsAndWomensHealth), a genome-scale metabolic model of Parabacteroides acidifaciens: 22 reactions and 29 genes.
The model file names no subsystems; reactions are grouped by the subsystem or pathway that their identifiers have in BiGG, VMH, KEGG or MetaCyc, so a group may be only a fragment of its pathway.
The model names genes by KEGG entries, such as pdi:BDI_2080. These are probably homologs, not this organism's own genes.

reaction | equation | compartment | EC | gene rule | PMID
L-Cystine L-Cysteine-Lyase (Deaminating) | L-Cystine + H2O <-> Thiocysteine + NH3 + Pyruvate | cytosol | 4.4.1.1, 4.4.1.8 | pdi:BDI_2080 or bth:BT_1398 | -
3-Mercaptopyruvate:cyanide sulfurtransferase | Sulfite + Mercaptopyruvate <-> Pyruvate + H2S2O3 | cytosol | 2.8.1.2 | lep:Lepto7376_1901 | -
Beta-cystathionase | (2R)-2-azaniumyl-4-{[(2R)-2-azaniumyl-2-carboxylatoethyl]sulfanyl}butanoate + H2O -> Homocysteine + NH3 + Pyruvate | cytosol | 4.4.1.8 | pdi:BDI_2080 or bth:BT_1398 | -
5-Methyltetrahydrofolate:L-homocysteine S-methyltransferase | 5-Methyltetrahydrofolate + Homocysteine <-> L-Methionine + Tetrahydrofolate | cytosol | 2.1.1.13 | parc:CI960_12965 or daa:AKL17_2636 | -
L-methionine:oxidized-thioredoxin S-oxidoreductase | L-Methionine + trdox + H2O <-> L-Methionine S-oxide + trdrd | cytosol | 1.8.4.13, 1.8.4.14 | parc:CI960_09645 | -
2-keto-4-methylthiobutyrate transamination | 4-methylthio 2-oxobutyrate + L-Glutamate <-> 2-Oxoglutarate + L-Methionine | cytosol | 2.6.1.5, 2.6.1.57 | mdv:C5Q96_00430 | -
L-Cysteate:2-oxoglutarate aminotransferase | 2-Oxoglutarate + L-Cysteate <-> L-Glutamate + 3-Sulfopyruvate | cytosol | 2.6.1.1 | osp:Odosp_3285 or alus:STSP2_02342 or pdi:BDI_3491 | -
3-Sulfino-L-Alanine:2-Oxoglutarate Aminotransferase | 2-Oxoglutarate + 3-Sulfinoalanine <-> 3-Sulfinopyruvate + L-Glutamate | cytosol | 2.6.1.1 | osp:Odosp_3285 or alus:STSP2_02342 or pdi:BDI_3491 | -
CGT | Mercaptopyruvate + L-Glutamate <-> 2-Oxoglutarate + L-Cysteine | cytosol | 2.6.1.1, 2.6.1.3 | osp:Odosp_3285 or alus:STSP2_02342 or pdi:BDI_3491 | -
L-Cysteine Hydrogen-Sulfide-Lyase (Deaminating; Pyruvate-Forming) | H2O + L-Cysteine -> H2S + NH3 + Pyruvate + H+ | cytosol | 4.1.99.1, 4.4.1.1, 4.4.1.28 | pdi:BDI_2080 or bth:BT_1398 or mvu:Metvu_0638 | -
Cysteine Synthase | H2S + O-Acetyl-L-serine -> Acetate + L-Cysteine | cytosol | 2.5.1.47, 2.5.1.65 | pdi:BDI_0970 or pfla:Pflav_073950 | -
O-Acetyl-L-Homoserine:Hydrogen Sulfide S-(3-Amino-3-Carboxypropyl)Transferase | O-Acetyl-L-homoserine + H2S -> Acetate + Homocysteine | cytosol | 2.5.1.49, 4.2.99.10 | pdi:BDI_2552 or bdh:GV66_03590 | -
ADENOSYLHOMOCYSTEINASE-RXN | H2O + S-Adenosyl-homocysteine <-> Homocysteine + Adenosine | cytosol | 3.3.1.1 | pdi:BDI_2775 | -
(R)-2-hydroxyacid:NAD+ oxidoreductase | (2R)-3-Sulfolactate + NAD <-> 3-Sulfopyruvate + NADH + H+ | cytosol | 1.1.1.272, 1.1.1.337 | pdi:BDI_0711 or pdi:BDI_0389 | -
Methionine Adenosyltransferase | H2O + ATP + L-Methionine -> Phosphate + PPi + S-Adenosyl-L-methionine + H+ | cytosol | 2.5.1.6 | parc:CI960_18225 | -
DNA (cytosine-5-)-methyltransferase | DNA cytosine + S-Adenosyl-L-methionine <-> DNA 5-methylcytosine + S-Adenosyl-homocysteine + H+ | cytosol | 2.1.1.37 | dsw:QR90_05065 or mbh:MMB_0688 or ank:AnaeK_3948 | -
3-Sulfino-L-alanine 4-carboxy-lyase | 3-Sulfinoalanine + H+ <-> Sulfur dioxide + L-Alanine | cytosol | 4.1.1.12 | parc:CI960_09080 | -
Serine Acetyltransferase | Acetyl-CoA + L-Serine <-> CoA + O-Acetyl-L-serine | cytosol | 2.3.1.30 | pdi:BDI_1041 or parc:CI960_21655 or mhz:Metho_0595 | -
5-Methylthio-5-deoxy-D-ribose-1-phosphate ketol-isomerase | methylthioribose-1-phosphate <-> methylthioribulose-1-phosphate | cytosol | 5.3.1.23 | pdi:BDI_2280 | -
L-Serine hydro-lyase (deaminating) | L-Serine <-> Dehydroalanine + H2O | cytosol | 4.3.1.17 | pdi:BDI_1340 | -
Homoserine O-Succinyltransferase | Succinyl-CoA + L-Homoserine -> O-Succinyl-L-homoserine + CoA | cytosol | 2.3.1.46 | pdi:BDI_1490 | -
Acetyl-CoA:L-homoserine O-acetyltransferase | Acetyl-CoA + L-Homoserine -> CoA + O-Acetyl-L-homoserine | cytosol | 2.3.1.31 | pdi:BDI_1490 | -

Subsystem: Cysteine and methionine metabolism